# Sulfur metabolism - Pontivivens nitratireducens
KEGG pathway mon00920
Organism: Pontivivens nitratireducens (Prokaryotes > Bacteria > Alphaproteobacteria > Pontivivens)
The steps and any description are KEGG's general ones. This genome's genes are matched to them by orthology.
Class: Metabolism > Energy metabolism

Cysteine biosynthesis, serine => cysteine (module M00021, complete in this genome)
(1) L-Serine => O-Acetyl-L-serine. L-Serine + Acetyl-CoA <=> O-Acetyl-L-serine + CoA (R00586, EC 2.3.1.30). Catalysed by serine O-acetyltransferase: cysE (G8E03_11470).
(2) O-Acetyl-L-serine + Hydrogen sulfide => L-Cysteine. O-Acetyl-L-serine + Hydrogen sulfide <=> L-Cysteine + Acetate (R00897, EC 2.5.1.47). Catalysed by cysteine synthase: G8E03_03575.

Dimethylsulfoniopropionate (DMSP) degradation, demethylation pathway, DMSP => methanethiol (module M00990, partly present)
(1) S,S-Dimethyl-beta-propiothetin => 3-(Methylthio)propanoate. Reaction R10333. No gene is listed for this step.
(2) 3-(Methylthio)propanoate => 3-(Methylthio)propanoyl-CoA. ATP + 3-(Methylthio)propanoate + CoA <=> AMP + Diphosphate + 3-(Methylthio)propanoyl-CoA (R10820, EC 6.2.1.44). Catalysed by 3-(methylthio)propionyl---CoA ligase: G8E03_03720, G8E03_05340, G8E03_12700.
(3) 3-(Methylthio)propanoyl-CoA => 3-(Methylthio)acryloyl-CoA. 3-(Methylthio)propanoyl-CoA + Acceptor <=> 3-(Methylthio)acryloyl-CoA + Reduced acceptor (R11130, EC 1.3.99.41). Catalysed by 3-(methylsulfanyl)propanoyl-CoA dehydrogenase: G8E03_03375, G8E03_09315.
(4) 3-(Methylthio)acryloyl-CoA => Methanethiol + Acetaldehyde. Reaction R10936. No gene is listed for this step.

Further reactions
- Sulfate <=> Adenylyl sulfate. ATP + Sulfate <=> Diphosphate + Adenylyl sulfate (R00529, EC 2.7.7.4). Catalysed by sulfate adenylyltransferase: G8E03_15785.
- 3'-Phosphoadenylyl sulfate => Sulfite. Thioredoxin + 3'-Phosphoadenylyl sulfate <=> Thioredoxin disulfide + Sulfite + Adenosine 3',5'-bisphosphate (R02021, EC 1.8.4.8). Catalysed by phosphoadenosine phosphosulfate reductase: G8E03_08960.
- Sulfite <=> Hydrogen sulfide. Hydrogen sulfide + 3 NADP+ + 3 H2O <=> Sulfite + 3 NADPH + 3 H+ (R00858, EC 1.8.1.2). Catalysed by sulfite reductase (NADPH) hemoprotein beta-component: G8E03_08955.
- Thiosulfate => Sulfate. Thiosulfate + 5 H2O + 8 Ferricytochrome c <=> 2 Sulfate + 8 Ferrocytochrome c + 10 H+ (R10151). Catalysed by L-cysteine S-thiosulfotransferase: soxA (G8E03_02490); L-cysteine S-thiosulfotransferase: soxX (G8E03_02495); sulfur-oxidizing protein SoxY: G8E03_02510.
- Hydrogen sulfide => Sulfur. Hydrogen sulfide + 2 Ferricytochrome c <=> Sulfur + 2 Ferrocytochrome c + 2 H+ (R09499, EC 1.8.2.3). Catalysed by sulfide dehydrogenase [flavocytochrome c] flavoprotein chain: G8E03_02500; cytochrome subunit of sulfide dehydrogenase: G8E03_02505.
- 3'-Phosphoadenylyl sulfate => Adenylyl sulfate. 3'-Phosphoadenylyl sulfate + H2O <=> Adenylyl sulfate + Orthophosphate (R00508, EC 3.1.3.7). Catalysed by 3'(2'), 5'-bisphosphate nucleotidase: cysQ (G8E03_03270).
- O-Succinyl-L-homoserine + Hydrogen sulfide => Succinate + L-Homocysteine. O-Succinyl-L-homoserine + Hydrogen sulfide <=> L-Homocysteine + Succinate (R01288, EC 2.5.1.48, 2.5.1.-). Catalysed by cystathionine gamma-synthase: G8E03_11010; O-succinylhomoserine sulfhydrylase: metZ (G8E03_08130).
- Thiosulfate => Sulfite. Thiosulfate + Cyanide ion <=> Sulfite + Thiocyanate (R01931, EC 2.8.1.1). Catalysed by thiosulfate/3-mercaptopyruvate sulfurtransferase: sseA (G8E03_07075).
- L-Homoserine => O-Succinyl-L-homoserine. Succinyl-CoA + L-Homoserine <=> CoA + O-Succinyl-L-homoserine (R01777, EC 2.3.1.46). Catalysed by homoserine O-succinyltransferase/O-acetyltransferase: G8E03_11250.

Other genes on the map
- G8E03_02910: aliphatic sulfonate ABC transporter substrate-binding protein [K15553]
- G8E03_02900: ABC transporter permease [K15554]
- G8E03_02905: ABC transporter ATP-binding protein [K15555; EC 7.6.2.14]

Modules complete in this genome
- Cysteine biosynthesis, serine => cysteine (M00021)
- Sulfide oxidation, sulfide => sulfur (M00985)
